Organism: Marchantia polymorpha. Proteins placed by automatic annotation (unreviewed entries).

Sub-pathway: L-glutamate 5-semialdehyde from L-glutamate
Step 2 of 2: glutamate-5-semialdehyde dehydrogenase (EC 1.2.1.41); glutamate 5-kinase (EC 2.7.2.11). Genes: MARPO_0102s0016 (A0A2R6WE56)
  L-glutamate 5-semialdehyde + phosphate + NADP(+) = L-glutamyl 5-phosphate + NADPH + H(+) [RHEA:19541]
  L-glutamate + ATP = L-glutamyl 5-phosphate + ADP [RHEA:14877]

Sub-pathway: L-glutamate 5-semialdehyde from L-ornithine
Step 1 of 1: ornithine aminotransferase (EC 2.6.1.13). Genes: MARPO_0003s0017 (A0A2R6XSP3)
  a 2-oxocarboxylate + L-ornithine = L-glutamate 5-semialdehyde + an L-alpha-amino acid [RHEA:13877]

Sub-pathway: L-proline from L-glutamate 5-semialdehyde
Step 1 of 1: pyrroline-5-carboxylate reductase (EC 1.5.1.2). Genes: MARPO_0029s0092 (A0A2R6X8Y5)
  L-proline + NAD(+) = (S)-1-pyrroline-5-carboxylate + NADH + 2 H(+) [RHEA:14105]
  L-proline + NADP(+) = (S)-1-pyrroline-5-carboxylate + NADPH + 2 H(+) [RHEA:14109]

Not placed at a step:
Other members. Genes: MARPO_0003s0017 (A0A2R6XSL8)

Pathway: L-proline biosynthesis (amino-acid biosynthesis) in Marchantia polymorpha.
